Mismatch repair - Candidatus Methanosuratincola verstraetei
KEGG pathway mvj03430
Organism: Candidatus Methanosuratincola verstraetei (Prokaryotes > Archaea > Thermoproteota > Methanosuratincola)
Projected from a reference pathway through KEGG orthologs, so not all of it need apply to this organism.
Only part of this genome's gene assignments is listed here.
Class: Genetic Information Processing > Replication and repair

Genes
  pcn (ACO0C9_05285): proliferating cell nuclear antigen [K04802]
  ACO0C9_02990: DHH family phosphoesterase [K07462; EC 3.1.-.-]
